Organism: Glossina brevipalpis. Proteins placed by automatic annotation (unreviewed entries).

Sub-pathway: 5,6,7,8-tetrahydrofolate from 7,8-dihydrofolate
Step 1 of 1: dihydrofolate reductase (EC 1.5.1.3). Genes: GBRI012341 (A0A1A9WAM5)
  (6S)-5,6,7,8-tetrahydrofolate + NADP(+) = 7,8-dihydrofolate + NADPH + H(+) [RHEA:15009]

Pathway: tetrahydrofolate biosynthesis (cofactor biosynthesis) in Glossina brevipalpis.
